Organism: Oryza sativa Kitaake
Source: MapMan bin assignment (PLAZA 5.0)

Genes assigned to this bin (10):
OsKitaake03g063100, OsKitaake04g289500, OsKitaake09g092800, OsKitaake09g114100, OsKitaake10g083300, OsKitaake08g159500, OsKitaake03g210300, OsKitaake07g229000, OsKitaake10g082800, OsKitaake03g063000

MapMan bin: RNA biosynthesis > transcriptional regulation > transcription factor (TIFY)
Identifier: 15.5.43
Parent bin: RNA biosynthesis > transcriptional regulation
